L-phenylalanine biosynthesis III (cytosolic, plants) in Hypericibacter adhaerens
Subsystem of Hypericibacter-adhaerens (paromita98/RECONSTRUCTION-OF-GENOME-SCALE-METABOLIC-MODEL), a genome-scale metabolic model of Hypericibacter adhaerens. It holds 6 reactions and 4 genes.

1. L-arogenate hydro-lyase (decarboxylating; L-phenylalanine-forming), EC 4.2.1.51
   H+ + Pretyrosine → H2O + CO2 + L-Phenylalanine  (cytosol)

2. L-Phenylalanine:2-oxoglutarate aminotransferase, EC 2.6.1.1, 2.6.1.57, 2.6.1.27
   2-Oxoglutarate + L-Phenylalanine ⇌ L-Glutamate + Phenylpyruvate  (cytosol)
   Genes: NZ_CP042582_1_1110883_1112049 or NZ_CP042582_1_1936858_1938024 or NZ_CP042582_1_2632796_2633956

3. L-Tyrosine:2-oxoglutarate aminotransferase, EC 2.6.1.1
   2-Oxoglutarate + L-Tyrosine ⇌ L-Glutamate + p-hydroxyphenylpyruvate  (cytosol)
   Genes: NZ_CP042582_1_1110880_1112058 or NZ_CP042582_1_1936858_1938024 or NZ_CP042582_1_2632796_2633956

4. 2-keto-4-methylthiobutyrate transamination, EC 2.6.1.57
   L-Glutamate + 4-methylthio 2-oxobutyrate ⇌ 2-Oxoglutarate + L-Methionine  (cytosol)

5. L-arogenate:2-oxoglutarate aminotransferase, EC 2.6.1.78
   Oxaloacetate + Pretyrosine ⇌ L-Aspartate + Prephenate  (cytosol)
   Genes: NZ_CP042582_1_1110880_1112058 or NZ_CP042582_1_1936858_1938024 or NZ_CP042582_1_2632796_2633956

6. prephenate hydro-lyase (decarboxylating; phenylpyruvate-forming), EC 4.2.1.51
   H+ + Prephenate → H2O + CO2 + Phenylpyruvate  (cytosol)